Kievitone biosynthesis

Organism: Prunus persica
Source: Plant Reactome R-PPE-1119569

Inferred computationally, by protein orthology, from the curated rice pathway; names of forms and residue numbers follow that pathway's proteins.

Parent pathway: Secondary metabolism

Steps:

Step 1. 2'-hydroxygenistein+dimethylallyl-PP->2,3-dehydrokievitone+diphosphate
Reaction: 2'-hydroxygenistein + DMAPP => 2,3-dehydrokievitone + PPi
Takes place in: cytosol
Enzyme or catalyst: Homologues of polyprenyl synthetase (LOC_OS01G50760.1) [plastid stroma], dimethylallyltranstransferase activity (EC 2.5.1.1)
Where:
  DMAPP = prenyl diphosphate
  Homologues of polyprenyl synthetase (LOC_OS01G50760.1) = any of LOC18774754, LOC18780445

Participating genes (2): LOC18774754, LOC18780445